CDP-diacylglycerol biosynthesis in Ornithinibacillus caprae

Class: Phospholipid metabolism. Proteins placed by automatic annotation (unreviewed entries).

Sub-pathway: CDP-diacylglycerol from sn-glycerol 3-phosphate
Step 3 of 3: phosphatidate cytidylyltransferase (EC 2.7.7.41). Genes: GMD78_16040 (A0A6N8FL58)
  a 1,2-diacyl-sn-glycero-3-phosphate + CTP + H(+) = a CDP-1,2-diacyl-sn-glycerol + diphosphate [RHEA:16229]
